Pathway: Porphyrin metabolism - Loa loa (eye worm)
KEGG pathway loa00860
Organism: Loa loa (eye worm) (Eukaryotes > Animals > other Ecdysozoa > Nematodes)
The steps and any description are KEGG's general ones. This genome's genes are matched to them by orthology.
Class: Metabolism > Metabolism of cofactors and vitamins

Porphyrins are a group of chemical compounds with the backbone ring structure consisting of four linked pyrrole units. Metal complexes of porphyrins, as well as those of corrinoids with the one-carbon shorter ring structure, play important biological roles. They include iron-containing heme, magnesium-containing chlorophyll, nickel-containing coenzyme F430 and cobalt-containing cobamide (such as vitamin B12 coenzyme) as shown in this map.

Reactions:
* L-Glutamate => L-Glutamyl-tRNA(Glu). tRNA(Glu) + L-Glutamate + ATP <=> L-Glutamyl-tRNA(Glu) + Diphosphate + AMP (R05578, EC 6.1.1.17). Catalysed by glutamyl-tRNA synthetase: LOAG_03305; bifunctional glutamyl/prolyl-tRNA synthetase: LOAG_18056.
* Protoporphyrin => Heme. Protoporphyrin + Fe2+ <=> Heme + 2 H+ (R00310, EC 4.98.1.1). Catalysed by protoporphyrin/coproporphyrin ferrochelatase: LOAG_02710.
* Coproporphyrin III => Fe-coproporphyrin III. Fe-coproporphyrin III + 2 H+ <=> Coproporphyrin III + Fe2+ (R11329, EC 4.99.1.9). Catalysed by protoporphyrin/coproporphyrin ferrochelatase: LOAG_02710.
* Fe2+ => Fe3+. Oxygen + 4 Fe2+ + 4 H+ <=> 4 Fe3+ + 2 H2O (R00078, EC 1.16.3.1). Catalysed by frataxin: LOAG_11762.
* Bilirubin => Bilirubin beta-diglucuronide. 2 UDP-glucuronate + Bilirubin <=> 2 UDP + Bilirubin beta-diglucuronide (R02389, EC 2.4.1.17). Catalysed by glucuronosyltransferase: LOAG_03428, LOAG_04651.
* Bilirubin beta-diglucuronide => D-Urobilinogen. Bilirubin beta-diglucuronide + 2 H2O + 3 Reduced acceptor <=> D-Urobilinogen + 2 D-Glucuronate + 3 Acceptor (R04979, EC 3.2.1.31). Catalysed by beta-glucuronidase: LOAG_18643.
* Heme => Cytochrome c. Cytochrome c <=> Apocytochrome c + Heme (R02480, EC 4.4.1.17). Catalysed by cytochrome c heme-lyase: LOAG_08710.
* Heme => Heme O. Heme + H2O + trans,trans-Farnesyl diphosphate <=> Heme O + Diphosphate (R07411, EC 2.5.1.141). Catalysed by heme o synthase: LOAG_07170.
* Heme O => Heme A. Heme O + H2O + 2 Acceptor <=> Heme A + 2 Reduced acceptor (R07412, EC 1.17.99.9). Catalysed by heme a synthase: LOAG_08709.

Compounds on the reference map, across all species:
L-Glutamate; Heme; Glycine; L-Threonine; Cobamide coenzyme; 5-Aminolevulinate; Bilirubin; Biliverdin; Cytochrome c; Cob(II)alamin; Siroheme; Cob(I)alamin; Porphobilinogen; Aquacob(III)alamin; Hydroxymethylbilane; Uroporphyrinogen III; Protoporphyrinogen IX; Hemoglobin; Chlorophyllide; Protoporphyrin; Precorrin 2; Uroporphyrin III; 4,5-Dioxopentanoate; Cyanocobalamin; Protochlorophyllide; L-Glutamyl-tRNA(Glu); Transferrin[Fe(II)]2; Dimethylbenzimidazole; Transferrin[Fe(III)]2; (R)-1-Aminopropan-2-ol; Coproporphyrinogen III; Aminoimidazole ribotide; Magnesium protoporphyrin; (S)-4-Amino-5-oxopentanoate; D-1-Aminopropan-2-ol O-phosphate; Magnesium protoporphyrin monomethyl ester; N1-(5-Phospho-alpha-D-ribosyl)-5,6-dimethylbenzimidazole; Chlorophyll a; Chlorophyll b; Uroporphyrinogen I; Uroporphyrin I; Coproporphyrinogen I; Coproporphyrin I; Coproporphyrin III; Precorrin 3A; Cobyrinate; Cobinamide; alpha-Ribazole; Coenzyme F430; Sirohydrochlorin; Apoferritin; Apotransferrin; Oxyhemoglobin; Myoglobin; Cytochrome a; Catalase; Peroxidase; (3Z)-Phycocyanobilin; Bilirubin beta-diglucuronide; L-Urobilinogen; I-Urobilinogen; D-Urobilinogen; L-Urobilin; Urobilin; D-Urobilin; Pheophytin a; Bacteriopheophytin; (3Z)-Phycoerythrobilin; (3Z)-Phytochromobilin; Precorrin 6Y; Precorrin 6X; Hydrogenobyrinate; Precorrin 3B; Precorrin 4; Precorrin 8X; Precorrin 5; Hydrogenobyrinate a,c diamide; Cob(II)yrinate a,c diamide; Cob(I)yrinate a,c diamide; Adenosyl cobyrinate a,c diamide; Adenosyl cobyrinate hexaamide; Adenosyl cobinamide; Adenosyl cobinamide phosphate; Adenosine-GDP-cobinamide; Bacteriochlorophyll a; Bacteriochlorophyll b; Cobalt-sirohydrochlorin; Cobalt-precorrin 4; Cobalt-precorrin 6; Cobalt-dihydro-precorrin 6; Cobalt-precorrin 8; 15,16-Dihydrobiliverdin; 13(1)-Hydroxy-magnesium-protoporphyrin IX 13-monomethyl ester; 13(1)-Oxo-magnesium-protoporphyrin IX 13-monomethyl ester; Divinylprotochlorophyllide; Divinyl chlorophyllide a; Divinylchlorophyll a; Zn-Bacteriochlorophyll a; L-Threonine O-3-phosphate; Fe2+; Fe3+; Heme A; Heme O; Cobalt-precorrin 5A; Cobalt-precorrin 5B; Cobalt-precorrin 7; 7(1)-Hydroxychlorophyllide a; Chlorophyllide b; Cobalt-factor III; Pheophorbide a; Red chlorophyll catabolite; Pyropheophorbide a; Primary fluorescent chlorophyll catabolite; 7(1)-Hydroxychlorophyll a; 3-Vinylbacteriochlorophyllide a; 3-Hydroxyethylbacteriochlorophyllide a; 3-Hydroxyethylchlorophyllide a; Bacteriochlorophyllide a; Bacteriochlorophyllide b; 8-Ethyl-12-methyl-3-vinylbacteriochlorophyllide d; Bacteriochlorophyllide d; Bacteriochlorophyllide c; Bacteriochlorophyll d; Bacteriochlorophyll c; Ferritin; 5-Oxo-delta-bilirubin; Geranylgeranyl bacteriochlorophyllide a; Fe-coproporphyrin III; 8,12-Diethyl-3-vinylbacteriochlorophyllide d; 12-Ethyl-8-propyl-3-vinylbacteriochlorophyllide d; 12-Ethyl-8-isobutyl-3-vinylbacteriochlorophyllide d; 8-Ethyl-12-methylbacteriochlorophyllide d; 8,12-Diethylbacteriochlorophyllide d; 12-Ethyl-8-propylbacteriochlorophyllide d; 12-Ethyl-8-isobutylbacteriochlorophyllide d; Geranylgeranyl bacteriochlorophyllide b; Nickel-sirohydrochlorin; Nickel-sirohydrochlorin a,c-diamide; 15,17(3)-Seco-F430-17(3)-acid; Bacteriochlorophyllide e; Biliverdin-IX-delta; Biliverdin-IX-beta; 5-Hydroxybenzimidazole; 12,18-Didecarboxysiroheme; Dihydro-heme d1; Heme d1; 5-Methoxybenzimidazole; 5-Methoxy-6-methylbenzimidazole

Related pathways:
* Purine metabolism; Alanine, aspartate and glutamate metabolism; Glycine, serine and threonine metabolism; Riboflavin metabolism
